Porphyrin metabolism - Methylotuvimicrobium buryatense
KEGG pathway mbur00860
Organism: Methylotuvimicrobium buryatense (Prokaryotes > Bacteria > other Gammaproteobacteria > Methylotuvimicrobium)
The steps and any description are KEGG's general ones. This genome's genes are matched to them by orthology.
Class: Metabolism > Metabolism of cofactors and vitamins

Heme biosynthesis, plants and bacteria, glutamate => heme (module M00121, complete in this genome)
(1) L-Glutamate => L-Glutamyl-tRNA(Glu). tRNA(Glu) + L-Glutamate + ATP <=> L-Glutamyl-tRNA(Glu) + Diphosphate + AMP (R05578, EC 6.1.1.17). Catalysed by glutamyl-tRNA synthetase: EQU24_05630.
(2) L-Glutamyl-tRNA(Glu) => (S)-4-Amino-5-oxopentanoate. L-Glutamyl-tRNA(Glu) + NADPH + H+ <=> (S)-4-Amino-5-oxopentanoate + tRNA(Glu) + NADP+ (R04109, EC 1.2.1.70). Catalysed by glutamyl-tRNA reductase: EQU24_03750.
(3) (S)-4-Amino-5-oxopentanoate => 5-Aminolevulinate. 5-Aminolevulinate <=> (S)-4-Amino-5-oxopentanoate (R02272, EC 5.4.3.8). Catalysed by glutamate-1-semialdehyde 2,1-aminomutase: hemL (EQU24_18925).
(4) 5-Aminolevulinate => Porphobilinogen. 2 5-Aminolevulinate <=> Porphobilinogen + 2 H2O (R00036, EC 4.2.1.24). Catalysed by porphobilinogen synthase: hemB (EQU24_18230).
(5) Porphobilinogen => Hydroxymethylbilane. 4 Porphobilinogen + H2O <=> Hydroxymethylbilane + 4 Ammonia (R00084, EC 2.5.1.61). Catalysed by hydroxymethylbilane synthase: EQU24_15260.
(6) Hydroxymethylbilane => Uroporphyrinogen III. Hydroxymethylbilane <=> Uroporphyrinogen III + H2O (R03165, EC 4.2.1.75). Catalysed by uroporphyrinogen-III synthase: EQU24_15255.
(7) Uroporphyrinogen III => Coproporphyrinogen III. Uroporphyrinogen III <=> Coproporphyrinogen III + 4 CO2 (R03197, EC 4.1.1.37). Catalysed by uroporphyrinogen decarboxylase: EQU24_04515.
(8) Coproporphyrinogen III => Protoporphyrinogen IX. Coproporphyrinogen III + Oxygen <=> Protoporphyrinogen IX + 2 CO2 + 2 H2O (R03220, EC 1.3.3.3). Catalysed by coproporphyrinogen III oxidase: EQU24_18800. Alternatively: Coproporphyrinogen III + 2 S-Adenosyl-L-methionine <=> Protoporphyrinogen IX + 2 CO2 + 2 L-Methionine + 2 5'-Deoxyadenosine (R06895, EC 1.3.98.3). Catalysed by oxygen-independent coproporphyrinogen III oxidase: hemN (EQU24_14410).
(9) Protoporphyrinogen IX => Protoporphyrin. Protoporphyrinogen IX + 3 Acceptor <=> Protoporphyrin + 3 Reduced acceptor (R12605, EC 1.3.99.-). Catalysed by protoporphyrinogen IX oxidase: EQU24_08245, hemJ (EQU24_16665).
(10) Protoporphyrin => Heme. Protoporphyrin + Fe2+ <=> Heme + 2 H+ (R00310, EC 4.98.1.1). Catalysed by protoporphyrin/coproporphyrin ferrochelatase: EQU24_02050.

Cobalamin biosynthesis, cobyrinate a,c-diamide => cobalamin (module M00122, complete in this genome)
(1) Cob(II)yrinate a,c diamide => Adenosyl cobyrinate a,c diamide. 2 ATP + 2 Cob(II)yrinate a,c diamide + [Reduced NADPH---hemoprotein reductase] <=> 2 Triphosphate + 2 Adenosyl cobyrinate a,c diamide + [Oxidized NADPH---hemoprotein reductase] (R12184, EC 2.5.1.17). Catalysed by cob(I)alamin adenosyltransferase: cobO (EQU24_08500).
(2) Adenosyl cobyrinate a,c diamide => Adenosyl cobyrinate hexaamide. Adenosyl cobyrinate a,c diamide + 4 L-Glutamine + 4 ATP + 4 H2O <=> Adenosyl cobyrinate hexaamide + 4 L-Glutamate + 4 Orthophosphate + 4 ADP (R05225, EC 6.3.5.10). Catalysed by adenosylcobyric acid synthase: EQU24_05310.
(3) Adenosyl cobyrinate hexaamide => Adenosyl cobinamide. ATP + Adenosyl cobyrinate hexaamide + (R)-1-Aminopropan-2-ol <=> ADP + Orthophosphate + Adenosyl cobinamide (R07302, EC 6.3.1.10). Catalysed by adenosylcobinamide-phosphate synthase: cobD (EQU24_05380).
(4) Adenosyl cobinamide => Adenosyl cobinamide phosphate. Adenosyl cobinamide + ATP <=> Adenosyl cobinamide phosphate + ADP (R05221, EC 2.7.1.156). Catalysed by adenosylcobinamide kinase / adenosylcobinamide-phosphate guanylyltransferase: EQU24_05305. Alternatively: Adenosyl cobinamide + GTP <=> Adenosyl cobinamide phosphate + GDP (R06558, EC 2.7.1.156). Catalysed by adenosylcobinamide kinase / adenosylcobinamide-phosphate guanylyltransferase: EQU24_05305.
  Alternative to steps 3-4: Adenosyl cobyrinate hexaamide => Adenosyl cobinamide phosphate. Adenosyl cobyrinate hexaamide + D-1-Aminopropan-2-ol O-phosphate + ATP <=> Adenosyl cobinamide phosphate + ADP + Orthophosphate (R06529, EC 6.3.1.10). Catalysed by adenosylcobinamide-phosphate synthase: cobD.
(5) Adenosyl cobinamide phosphate => Adenosine-GDP-cobinamide. Adenosyl cobinamide phosphate + GTP <=> Adenosine-GDP-cobinamide + Diphosphate (R05222, EC 2.7.7.62). Catalysed by adenosylcobinamide kinase / adenosylcobinamide-phosphate guanylyltransferase: EQU24_05305.
(6) New starting compound: Dimethylbenzimidazole => N1-(5-Phospho-alpha-D-ribosyl)-5,6-dimethylbenzimidazole. Nicotinate D-ribonucleotide + Dimethylbenzimidazole <=> Nicotinate + N1-(5-Phospho-alpha-D-ribosyl)-5,6-dimethylbenzimidazole + H+ (R04148, EC 2.4.2.21). Catalysed by nicotinate-nucleotide--dimethylbenzimidazole phosphoribosyltransferase: cobT (EQU24_05365).
(7) N1-(5-Phospho-alpha-D-ribosyl)-5,6-dimethylbenzimidazole => alpha-Ribazole. N1-(5-Phospho-alpha-D-ribosyl)-5,6-dimethylbenzimidazole + H2O <=> alpha-Ribazole + Orthophosphate (R04594, EC 3.1.3.73). Catalysed by alpha-ribazole phosphatase: cobC (EQU24_05315).
(8) Adenosine-GDP-cobinamide + alpha-Ribazole => Cobamide coenzyme. Cobamide coenzyme + GMP <=> Adenosine-GDP-cobinamide + alpha-Ribazole (R05223, EC 2.7.8.26). Catalysed by adenosylcobinamide-GDP ribazoletransferase: cobS (EQU24_05320).

Siroheme biosynthesis, glutamyl-tRNA => siroheme (module M00846, complete in this genome)
(1) L-Glutamyl-tRNA(Glu) => (S)-4-Amino-5-oxopentanoate. Reaction R04109 (EQU24_03750), as in step 2 of module M00121.
(2) (S)-4-Amino-5-oxopentanoate => 5-Aminolevulinate. Reaction R02272 (hemL), as in step 3 of module M00121.
(3) 5-Aminolevulinate => Porphobilinogen. Reaction R00036 (hemB), as in step 4 of module M00121.
(4) Porphobilinogen => Hydroxymethylbilane. Reaction R00084 (EQU24_15260), as in step 5 of module M00121.
(5) Hydroxymethylbilane => Uroporphyrinogen III. Reaction R03165 (EQU24_15255), as in step 6 of module M00121.
(6) Uroporphyrinogen III => Precorrin 2. 2 S-Adenosyl-L-methionine + Uroporphyrinogen III <=> 2 S-Adenosyl-L-homocysteine + Precorrin 2 (R03194, EC 2.1.1.107). Catalysed by uroporphyrin-III C-methyltransferase / precorrin-2 dehydrogenase / sirohydrochlorin ferrochelatase: cobA (EQU24_09580), cobA (EQU24_12065); uroporphyrin-III C-methyltransferase: EQU24_15250.
(7) Precorrin 2 => Sirohydrochlorin. Precorrin 2 + NAD+ <=> Sirohydrochlorin + NADH + H+ (R03947, EC 1.3.1.76). Catalysed by uroporphyrin-III C-methyltransferase / precorrin-2 dehydrogenase / sirohydrochlorin ferrochelatase: cobA.
(8) Sirohydrochlorin => Siroheme. Siroheme + 2 H+ <=> Fe2+ + Sirohydrochlorin (R02864, EC 4.99.1.4). Catalysed by uroporphyrin-III C-methyltransferase / precorrin-2 dehydrogenase / sirohydrochlorin ferrochelatase: cobA.

Cobalamin biosynthesis, anaerobic, uroporphyrinogen III => sirohydrochlorin => cobyrinate a,c-diamide (module M00924, partly present)
(1) Uroporphyrinogen III => Precorrin 2. Reaction R03194 (cobA, EQU24_15250), as in step 6 of module M00846.
(2) Precorrin 2 => Sirohydrochlorin. Reaction R03947 (cobA), as in step 7 of module M00846.
(3) Sirohydrochlorin => Cobalt-sirohydrochlorin. Sirohydrochlorin + Cobalt ion <=> Cobalt-sirohydrochlorin + 2 H+ (R05807, EC 4.99.1.3). Catalysed by sirohydrochlorin cobaltochelatase: EQU24_12020.
(4) Cobalt-sirohydrochlorin => Cobalt-factor III. Cobalt-sirohydrochlorin + S-Adenosyl-L-methionine <=> Cobalt-factor III + S-Adenosyl-L-homocysteine (R05808, EC 2.1.1.151). Catalysed by precorrin-2/cobalt-factor-2 C20-methyltransferase: cobI (EQU24_12040).
(5) Cobalt-factor III => Cobalt-precorrin 4. S-Adenosyl-L-methionine + Cobalt-factor III + Reduced acceptor <=> S-Adenosyl-L-homocysteine + Cobalt-precorrin 4 + Acceptor (R11580, EC 2.1.1.272). Catalysed by precorrin-3B C17-methyltransferase / cobalt-factor III methyltransferase: cobJ (EQU24_12055).
(6) Cobalt-precorrin 4 => Cobalt-precorrin 5A. Cobalt-precorrin 4 + S-Adenosyl-L-methionine <=> Cobalt-precorrin 5A + S-Adenosyl-L-homocysteine (R05810, EC 2.1.1.271). Catalysed by precorrin-4/cobalt-precorrin-4 C11-methyltransferase: cobM (EQU24_12015).
(7) Cobalt-precorrin 5A => Cobalt-precorrin 5B. Cobalt-precorrin 5A + H2O <=> Cobalt-precorrin 5B + Acetaldehyde (R07772, EC 3.7.1.12). Catalysed by cobalt-precorrin 5A hydrolase: EQU24_12045, EQU24_12050.
(8) Cobalt-precorrin 5B => Cobalt-precorrin 6. Cobalt-precorrin 5B + S-Adenosyl-L-methionine <=> Cobalt-precorrin 6 + S-Adenosyl-L-homocysteine (R07773, EC 2.1.1.195). Catalysed by cobalt-precorrin-5B (C1)-methyltransferase: EQU24_12030.
(9) Cobalt-precorrin 6 => Cobalt-dihydro-precorrin 6. Reaction R05812. No gene is listed for this step.
(10) Cobalt-dihydro-precorrin 6 => Cobalt-precorrin 7. Cobalt-dihydro-precorrin 6 + S-Adenosyl-L-methionine <=> Cobalt-precorrin 7 + S-Adenosyl-L-homocysteine + CO2 (R07774, EC 2.1.1.196). Catalysed by precorrin-6B C5,15-methyltransferase / cobalt-precorrin-6B C5,C15-methyltransferase: EQU24_12035.
(11) Cobalt-precorrin 7 => Cobalt-precorrin 8. Cobalt-precorrin 7 + S-Adenosyl-L-methionine <=> Cobalt-precorrin 8 + S-Adenosyl-L-homocysteine (R07775, EC 2.1.1.289). Catalysed by precorrin-6B C5,15-methyltransferase / cobalt-precorrin-6B C5,C15-methyltransferase: EQU24_12035.
(12) Cobalt-precorrin 8 <=> Cobyrinate (R05814, EC 5.4.99.60). Catalysed by precorrin-8X/cobalt-precorrin-8 methylmutase: EQU24_12025.
(13) Cobyrinate => Cob(II)yrinate a,c diamide. Cobyrinate + 2 L-Glutamine + 2 ATP + 2 H2O <=> Cob(II)yrinate a,c diamide + 2 L-Glutamate + 2 ADP + 2 Orthophosphate (R05815, EC 6.3.5.11). Catalysed by cobyrinic acid a,c-diamide synthase: EQU24_12010.

Cobalamin biosynthesis, aerobic, uroporphyrinogen III => precorrin 2 => cobyrinate a,c-diamide (module M00925, partly present)
(1) Uroporphyrinogen III => Precorrin 2. Reaction R03194 (cobA, EQU24_15250), as in step 6 of module M00846.
(2) Precorrin 2 => Precorrin 3A. S-Adenosyl-L-methionine + Precorrin 2 <=> S-Adenosyl-L-homocysteine + Precorrin 3A + H+ (R03948, EC 2.1.1.130). Catalysed by precorrin-2/cobalt-factor-2 C20-methyltransferase: cobI.
(3) Precorrin 3A => Precorrin 3B. Reaction R05217. No gene is listed for this step.
(4) Precorrin 3B => Precorrin 4. S-Adenosyl-L-methionine + Precorrin 3B <=> S-Adenosyl-L-homocysteine + Precorrin 4 (R05180, EC 2.1.1.131). Catalysed by precorrin-3B C17-methyltransferase / cobalt-factor III methyltransferase: cobJ.
(5) Precorrin 4 => Precorrin 5. S-Adenosyl-L-methionine + Precorrin 4 <=> S-Adenosyl-L-homocysteine + Precorrin 5 (R05181, EC 2.1.1.133). Catalysed by precorrin-4/cobalt-precorrin-4 C11-methyltransferase: cobM.
(6) Precorrin 5 => Precorrin 6X. Reaction R05219. No gene is listed for this step.
(7) Precorrin 6X => Precorrin 6Y. Reaction R05150. No gene is listed for this step.
(8) Precorrin 6Y => Precorrin 8X. 2 S-Adenosyl-L-methionine + Precorrin 6Y <=> 2 S-Adenosyl-L-homocysteine + Precorrin 8X + CO2 (R05149, EC 2.1.1.132). Catalysed by precorrin-6B C5,15-methyltransferase / cobalt-precorrin-6B C5,C15-methyltransferase: EQU24_12035.
(9) Precorrin 8X <=> Hydrogenobyrinate (R05177, EC 5.4.99.61). Catalysed by precorrin-8X/cobalt-precorrin-8 methylmutase: EQU24_12025.
(10) Hydrogenobyrinate => Hydrogenobyrinate a,c diamide. Hydrogenobyrinate + 2 L-Glutamine + 2 ATP + 2 H2O <=> Hydrogenobyrinate a,c diamide + 2 Orthophosphate + 2 L-Glutamate + 2 ADP (R05224, EC 6.3.5.9). Catalysed by cobyrinic acid a,c-diamide synthase: EQU24_12010.
(11) Hydrogenobyrinate a,c diamide => Cob(II)yrinate a,c diamide. Reaction R05227. No gene is listed for this step.

Further reactions
  Coproporphyrin III => Fe-coproporphyrin III. Fe-coproporphyrin III + 2 H+ <=> Coproporphyrin III + Fe2+ (R11329, EC 4.99.1.9). Catalysed by protoporphyrin/coproporphyrin ferrochelatase: EQU24_02050.
  Cob(I)yrinate a,c diamide => Adenosyl cobyrinate a,c diamide. Cob(I)yrinate a,c diamide + ATP <=> Adenosyl cobyrinate a,c diamide + Triphosphate (R05220, EC 2.5.1.17). Catalysed by cob(I)alamin adenosyltransferase: cobO.
  Uroporphyrinogen I => Coproporphyrinogen I. Uroporphyrinogen I <=> Coproporphyrinogen I + 4 CO2 (R04972, EC 4.1.1.37). Catalysed by uroporphyrinogen decarboxylase: EQU24_04515.
  Fe2+ => Fe3+. Oxygen + 4 Fe2+ + 4 H+ <=> 4 Fe3+ + 2 H2O (R00078, EC 1.16.3.1). Catalysed by bacterioferritin: EQU24_01810, bfr (EQU24_05650), bfr (EQU24_13895).
  Heme => Heme O. Heme + H2O + trans,trans-Farnesyl diphosphate <=> Heme O + Diphosphate (R07411, EC 2.5.1.141). Catalysed by heme o synthase: EQU24_15840.
  Heme O => Heme A. Heme O + H2O + 2 Acceptor <=> Heme A + 2 Reduced acceptor (R07412, EC 1.17.99.9). Catalysed by heme a synthase: EQU24_10805.
  Heme => Biliverdin-IX-delta + Fe2+. Heme + 3 Reduced acceptor + 3 Oxygen <=> Biliverdin-IX-delta + CO + Fe2+ + 3 Acceptor + 3 H2O (R11816, EC 1.14.99.58). Catalysed by heme oxygenase (biliverdin-IX-beta and delta-forming): EQU24_20540.
  Heme => Biliverdin-IX-beta + Fe2+. Heme + 3 Reduced acceptor + 3 Oxygen <=> Biliverdin-IX-beta + CO + Fe2+ + 3 Acceptor + 3 H2O (R11817, EC 1.14.99.58). Catalysed by heme oxygenase (biliverdin-IX-beta and delta-forming): EQU24_20540.
  Cob(I)alamin => Cobamide coenzyme. ATP + Cob(I)alamin <=> Triphosphate + Cobamide coenzyme (R01492, EC 2.5.1.17). Catalysed by cob(I)alamin adenosyltransferase: cobO.
  L-Threonine O-3-phosphate => D-1-Aminopropan-2-ol O-phosphate. L-Threonine O-3-phosphate <=> D-1-Aminopropan-2-ol O-phosphate + CO2 (R06530, EC 4.1.1.81). Catalysed by threonine-phosphate decarboxylase: EQU24_05385.
  Cobinamide => Adenosyl cobinamide. ATP + Cobinamide <=> Triphosphate + Adenosyl cobinamide (R07268, EC 2.5.1.17). Catalysed by cob(I)alamin adenosyltransferase: cobO.

Modules complete in this genome
  Heme biosynthesis, plants and bacteria, glutamate => heme (M00121)
  Cobalamin biosynthesis, cobyrinate a,c-diamide => cobalamin (M00122)
  Siroheme biosynthesis, glutamyl-tRNA => siroheme (M00846)
